ethylene biosynthesis I (plants)

Organism: Brassica oleracea var. oleracea
Source: Boleracea_oleraceaCyc enzyme list, placed on PMN pathways by enzyme name (computationally predicted pathway/genome database)

Identifier: ETHYL-PWY
Synonyms: ethene biosynthesis from methionine
Pathway class: Ethene Biosynthesis
Evidence in the reference record: experimental
References: PMID 19947911

Summary (from the reference record of this pathway):
General Information: Bacteria, fungi, and plants produce ethylene. In plants, ethylene is an important hormone that regulates plant growth and development. It is well-known as a fruit-ripening hormone and is biologically active in trace amounts. Ethylene also plays a general role as a growth inhibitor in promoting leaf and flower senescence and abscission. In plants, methionine is the only known precursor of ethylene biosynthesis. Ethylene is synthesized from methionine through intermediates S-adenosyl-methionine (SAM) and aminocyclopropane-carboxylate (ACC). Ethylene synthesis can be induced by environmental stress and other plant growth hormones such as auxin. Its production and action can be inhibited by specific ethylene inhibitors such as silver and high concentration of CO2.

Reactions in order:
1. ATP + L-methionine + H2O => S-adenosyl-L-methionine + phosphate + diphosphate (EC 2.5.1.6; S-ADENMETSYN-RXN)
   enzyme: methionine adenosyltransferase, encoded by Bo4g031090, Bo3g053060, Bo9g004260, Bo4g186450, Bo4g005720, Bo00763s020, Bo3g068860, Bo3g031350
2. S-adenosyl-L-methionine => H+ + S-methyl-5'-thioadenosine + 1-aminocyclopropane-1-carboxylate (EC 4.4.1.14; 4.4.1.14-RXN)
   enzyme: 1-aminocyclopropane-1-carboxylate synthase, encoded by Bo2g011900, Bo2g168080, Bo3g097680, Bo3g153260, Bo1g003430, Bo5g118760, Bo8g078960, Bo2g168180, Bo5g002460, Bo7g099060, Bo9g091320, Bo1g043020, Bo9g018940, Bo3g043020, Bo4g151090, Bo8g096040, Bo7g110760
3. H+ + L-ascorbate + 1-aminocyclopropane-1-carboxylate + dioxygen => 2 H2O + ethene + dehydroascorbate + hydrogen cyanide + CO2 (EC 1.14.17.4; ETHYL-RXN)
   enzyme: 1-aminocyclopropane-1-carboxylate oxidase, encoded by Bo9g037370, Bo5g005140, Bo7g104780, Bo8g108490, Bo4g131090, Bo2g092490, Bo2g057410, Bo3g019590, Bo8g102640, Bo5g017350, Bo6g083360, Bo8g045920, Bo8g107020, Bo8g079600, Bo01589s010, Bo4g092860, Bo1g008270

Genes (42): Bo4g031090, Bo3g053060, Bo9g004260, Bo4g186450, Bo4g005720, Bo00763s020, Bo3g068860, Bo3g031350, Bo2g011900, Bo2g168080, Bo3g097680, Bo3g153260, Bo1g003430, Bo5g118760, Bo8g078960, Bo2g168180, Bo5g002460, Bo7g099060, Bo9g091320, Bo1g043020, Bo9g018940, Bo3g043020, Bo4g151090, Bo8g096040, Bo7g110760, Bo9g037370, Bo5g005140, Bo7g104780, Bo8g108490, Bo4g131090, Bo2g092490, Bo2g057410, Bo3g019590, Bo8g102640, Bo5g017350, Bo6g083360, Bo8g045920, Bo8g107020, Bo8g079600, Bo01589s010, Bo4g092860, Bo1g008270
